Organism: Arenimonas composti TR7-09 = DSM 18010. Proteins placed by automatic annotation (unreviewed entries).

Member: dTDP-4-dehydrorhamnose reductase (EC 1.1.1.133). Genes: P873_04610 (A0A091BHP5)
  dTDP-beta-L-rhamnose + NADP(+) = dTDP-4-dehydro-beta-L-rhamnose + NADPH + H(+) [RHEA:21796]

Pathway: LPS O-antigen biosynthesis (bacterial outer membrane biogenesis) in Arenimonas composti TR7-09 = DSM 18010.
